Organism: Cenchrus purpureus
Source: MapMan bin assignment (PLAZA 5.0)

Genes assigned to this bin (3):
- GWHGAORA006701
- GWHGAORA049071
- GWHGAORA006690

MapMan bin: Protein homeostasis > ubiquitin-proteasome system > 26S proteasome > regulation > regulatory protein (PTRE1)
Identifier: 19.2.5.3.1
Parent bin: Protein homeostasis > ubiquitin-proteasome system > 26S proteasome > regulation
